Fatty acid biosynthesis in Pseudoalteromonas denitrificans DSM 6059

Class: Lipid metabolism. Proteins placed by automatic annotation (unreviewed entries).

Member: enoyl-[acyl-carrier-protein] reductase (NADH) (EC 1.3.1.9); trans-2-enoyl-CoA reductase (NAD(+)) (EC 1.3.1.44). Genes: fabV (SAMN02745724_01483, A0A1I1IJ55)
  a 2,3-saturated acyl-[ACP] + NAD(+) = a (2E)-enoyl-[ACP] + NADH + H(+) [RHEA:10240]
  a 2,3-saturated acyl-CoA + NAD(+) = a (2E)-enoyl-CoA + NADH + H(+) [RHEA:18177]
Member: beta-ketoacyl-[acyl-carrier-protein] synthase III (EC 2.3.1.180). Genes: fabH (SAMN02745724_00608, A0A1I1FLI9)
  malonyl-[ACP] + acetyl-CoA + H(+) = 3-oxobutanoyl-[ACP] + CO2 + CoA [RHEA:12080]
Member: 3-hydroxyacyl-[acyl-carrier-protein] dehydratase (EC 4.2.1.59); trans-2-decenoyl-[acyl-carrier-protein] isomerase (EC 5.3.3.14). Genes: fabA (SAMN02745724_00761, A0A1I1FZG2)
  a (3R)-hydroxyacyl-[ACP] = a (2E)-enoyl-[ACP] + H2O [RHEA:13097]
  (3R)-hydroxydecanoyl-[ACP] = (2E)-decenoyl-[ACP] + H2O [RHEA:41860]
  (2E)-decenoyl-[ACP] = (3Z)-decenoyl-[ACP] [RHEA:23568]
Member: 3-oxoacyl-[acyl-carrier-protein] reductase (EC 1.1.1.100). Genes: SAMN02745724_03761 (A0A1I1Q6B5)
  a (3R)-hydroxyacyl-[ACP] + NADP(+) = a 3-oxoacyl-[ACP] + NADPH + H(+) [RHEA:17397]
Member: beta-ketoacyl-[acyl-carrier-protein] synthase I (EC 2.3.1.41). Genes: SAMN02745724_00451 (A0A1I1EVQ0)
  a fatty acyl-[ACP] + malonyl-[ACP] + H(+) = a 3-oxoacyl-[ACP] + holo-[ACP] + CO2 [RHEA:22836]
  (3Z)-decenoyl-[ACP] + malonyl-[ACP] + H(+) = 3-oxo-(5Z)-dodecenoyl-[ACP] + holo-[ACP] + CO2 [RHEA:54940]
Member: beta-ketoacyl-[acyl-carrier-protein] synthase I (EC 2.3.1.41); beta-ketoacyl-[acyl-carrier-protein] synthase II (EC 2.3.1.179). Genes: SAMN02745724_03763 (A0A1I1Q699)
  a fatty acyl-[ACP] + malonyl-[ACP] + H(+) = a 3-oxoacyl-[ACP] + holo-[ACP] + CO2 [RHEA:22836]
  (9Z)-hexadecenoyl-[ACP] + malonyl-[ACP] + H(+) = 3-oxo-(11Z)-octadecenoyl-[ACP] + holo-[ACP] + CO2 [RHEA:55040]
Other members. Genes: SAMN02745724_00031 (A0A1I1DXQ7), SAMN02745724_00113 (A0A1I1DZ55), SAMN02745724_01341 (A0A1I1I8Q2), SAMN02745724_01344 (A0A1I1I8Z9), acpP (SAMN02745724_03762, A0A1I1QHD4), SAMN02745724_04208 (A0A1I1RQC6)
